Exopolysaccharide biosynthesis - Citrobacter werkmanii
KEGG pathway cwe00543
Organism: Citrobacter werkmanii (Prokaryotes > Bacteria > Enterobacteria > Citrobacter)
The steps and any description are KEGG's general ones. This genome's genes are matched to them by orthology.
Class: Metabolism > Glycan biosynthesis and metabolism

[Genes]
CO701_07730: undecaprenyl-phosphate glucose phosphotransferase [K03606; EC 2.7.8.31]
wcaI (CO701_07715): colanic acid biosynthesis glycosyltransferase WcaI [K03208]
wcaF (CO701_07695): colanic acid biosynthesis acetyltransferase WcaF [K03818; EC 2.3.1.-]
wcaE (CO701_07690): colanic acid biosynthesis glycosyltransferase WcaE [K13683; EC 2.4.-.-]
wcaC (CO701_07680): colanic acid biosynthesis glycosyltransferase WcaC [K13684; EC 2.4.-.-]
CO701_07675: colanic acid biosynthesis acetyltransferase WcaB [K03819; EC 2.3.1.-]
CO701_07670: colanic acid biosynthesis glycosyltransferase WcaA [K25875]
wcaL (CO701_07745): colanic acid biosynthesis glycosyltransferase WcaL [K16703; EC 2.4.-.-]
wcaK (CO701_07740): colanic acid biosynthesis pyruvyl transferase WcaK [K16710]
CO701_21820: undecaprenyl-phosphate alpha-N-acetylglucosaminyl 1-phosphate transferase [K02851; EC 2.7.8.33, 2.7.8.35]
CO701_21765: lipopolysaccharide N-acetylmannosaminouronosyltransferase [K02852; EC 2.4.1.180]
CO701_21775: TDP-N-acetylfucosamine:lipid II N-acetylfucosaminyltransferase [K12582; EC 2.4.1.325]
CO701_02980: poly-beta-1,6 N-acetyl-D-glucosamine synthase [K11936; EC 2.4.1.-]
pgaD (CO701_02985): poly-beta-1,6-N-acetyl-D-glucosamine biosynthesis protein PgaD [K11937]
CO701_22765: serine O-acetyltransferase [K00640; EC 2.3.1.30]
